GMP biosynthesis in Desulfocucumis palustris

Class: Purine metabolism. Proteins placed by automatic annotation (unreviewed entries).

Sub-pathway: GMP from XMP (L-Gln route)
Step 1 of 1: GMP synthase (glutamine-hydrolyzing) (EC 6.3.5.2). Genes: guaA (DCCM_2319, A0A2L2XAU4)
  XMP + L-glutamine + ATP + H2O = GMP + L-glutamate + AMP + diphosphate + 2 H(+) [RHEA:11680]
